Non-homologous end-joining - Nocardiopsis moroccensis ZS3416R2A
KEGG pathway nmor03450
Organism: Nocardiopsis moroccensis ZS3416R2A (Prokaryotes > Bacteria > Actinomycetota > Streptosporangiales)
The steps and any description are KEGG's general ones. This genome's genes are matched to them by orthology.
Only part of this genome's gene assignments is listed here.
Class: Genetic Information Processing > Replication and repair

Genes
ligD (ACUKCB_26750): bifunctional non-homologous end joining protein LigD [K01971; EC 6.5.1.1]
